GMP biosynthesis in Zymoseptoria tritici ST99CH_3D7

Class: Purine metabolism. Proteins placed by automatic annotation (unreviewed entries).

Sub-pathway: GMP from XMP (L-Gln route)
Step 1 of 1: GMP synthase (glutamine-hydrolyzing) (EC 6.3.5.2). Genes: ZT3D7_G9182 (A0A1X7S2U6)
  XMP + L-glutamine + ATP + H2O = GMP + L-glutamate + AMP + diphosphate + 2 H(+) [RHEA:11680]
